A KEGG organism pathway
Organism: Ereboglobus luteus (Prokaryotes > Bacteria > Verrucomicrobiota > Ereboglobus)
The steps and any description are KEGG's general ones. This genome's genes are matched to them by orthology.

[Reaction sequence 1 (genes listed for only part of it)]
(1) Malonyl-[acyl-carrier protein] => Malonyl-[acp] methyl ester. Reaction R09543. No gene is listed for this step.
(2) Malonyl-[acp] methyl ester => 3-Ketoglutaryl-[acp] methyl ester. Malonyl-[acp] methyl ester + Malonyl-[acyl-carrier protein] <=> 3-Ketoglutaryl-[acp] methyl ester + CO2 + Acyl-carrier protein (R10115, EC 2.3.1.179, 2.3.1.41). Catalysed by 3-oxoacyl-[acyl-carrier-protein] synthase I: CKA38_04500, CKA38_06285, CKA38_07500; 3-oxoacyl-[acyl-carrier-protein] synthase II: CKA38_01830, fabF (CKA38_03960).
(3) 3-Ketoglutaryl-[acp] methyl ester => 3-Hydroxyglutaryl-[acp] methyl ester. 3-Ketoglutaryl-[acp] methyl ester + NADPH + H+ <=> 3-Hydroxyglutaryl-[acp] methyl ester + NADP+ (R10116, EC 1.1.1.100). Catalysed by 3-oxoacyl-[acyl-carrier protein] reductase: fabG (CKA38_13775).
(4) 3-Hydroxyglutaryl-[acp] methyl ester => Enoylglutaryl-[acp] methyl ester. 3-Hydroxyglutaryl-[acp] methyl ester <=> Enoylglutaryl-[acp] methyl ester + H2O (R10117, EC 4.2.1.59). Catalysed by 3-hydroxyacyl-[acyl-carrier-protein] dehydratase: CKA38_04505, CKA38_11215.
(5) Enoylglutaryl-[acp] methyl ester => Glutaryl-[acp] methyl ester. Enoylglutaryl-[acp] methyl ester + NADPH + H+ <=> Glutaryl-[acp] methyl ester + NADP+ (R10118, EC 1.3.1.10). Catalysed by enoyl-[acyl-carrier protein] reductase I: CKA38_11210.
(6) Glutaryl-[acp] methyl ester => 3-Ketopimeloyl-[acp] methyl ester. Glutaryl-[acp] methyl ester + Malonyl-[acyl-carrier protein] <=> 3-Ketopimeloyl-[acp] methyl ester + CO2 + Acyl-carrier protein (R10119, EC 2.3.1.179, 2.3.1.41). Catalysed by 3-oxoacyl-[acyl-carrier-protein] synthase I: CKA38_04500, CKA38_06285, CKA38_07500; 3-oxoacyl-[acyl-carrier-protein] synthase II: CKA38_01830, fabF.
(7) 3-Ketopimeloyl-[acp] methyl ester => 3-Hydroxypimeloyl-[acp] methyl ester. 3-Ketopimeloyl-[acp] methyl ester + NADPH + H+ <=> 3-Hydroxypimeloyl-[acp] methyl ester + NADP+ (R10120, EC 1.1.1.100). Catalysed by 3-oxoacyl-[acyl-carrier protein] reductase: fabG.
(8) 3-Hydroxypimeloyl-[acp] methyl ester => Enoylpimeloyl-[acp] methyl ester. 3-Hydroxypimeloyl-[acp] methyl ester <=> Enoylpimeloyl-[acp] methyl ester + H2O (R10121, EC 4.2.1.59). Catalysed by 3-hydroxyacyl-[acyl-carrier-protein] dehydratase: CKA38_04505, CKA38_11215.
(9) Enoylpimeloyl-[acp] methyl ester => Pimeloyl-[acyl-carrier protein] methyl ester. Enoylpimeloyl-[acp] methyl ester + NADPH + H+ <=> Pimeloyl-[acyl-carrier protein] methyl ester + NADP+ (R10122, EC 1.3.1.10). Catalysed by enoyl-[acyl-carrier protein] reductase I: CKA38_11210.
(10) Pimeloyl-[acyl-carrier protein] methyl ester => Pimeloyl-[acyl-carrier protein]. Reaction R09725. No gene is listed for this step.

[Further reactions]
* Biotin => Biotinyl-5'-AMP. ATP + Biotin <=> Diphosphate + Biotinyl-5'-AMP (R01074, EC 6.3.4.15). Catalysed by BirA family transcriptional regulator, biotin operon repressor / biotin---[acetyl-CoA-carboxylase] ligase: CKA38_05595.
* Biotinyl-5'-AMP => Holo-[carboxylase]. Biotinyl-5'-AMP + Apo-[carboxylase] <=> AMP + Holo-[carboxylase] (R05145, EC 6.3.4.15). Catalysed by BirA family transcriptional regulator, biotin operon repressor / biotin---[acetyl-CoA-carboxylase] ligase: CKA38_05595.

[Other genes on the map]
* CKA38_03255: 8-amino-7-oxononanoate synthase [K00654; EC 2.3.1.50]

Name of this pathway: Biotin metabolism - Ereboglobus luteus
KEGG pathway elut00780
Class: Metabolism > Metabolism of cofactors and vitamins
